# RNA polymerase - Methanocella conradii
KEGG pathway mez03020
Organism: Methanocella conradii (Prokaryotes > Archaea > Methanobacteriota > Methanocella)
Genes are placed on KEGG's reference pathway by orthology. The organism may not use every step.
Class: Genetic Information Processing > Transcription

Genes:
rpoB2 (Mtc_2145): DNA-directed RNA polymerase, subunit B'' [K03044; EC 2.7.7.6]
rpoB1 (Mtc_2144): DNA-directed RNA polymerase, subunit B' [K03045; EC 2.7.7.6]
rpoA1 (Mtc_2146): DNA-directed RNA polymerase, subunit A' [K03041; EC 2.7.7.6]
rpoA2 (Mtc_2147): DNA-directed RNA polymerase, subunit A'' [K03042; EC 2.7.7.6]
rpoD (Mtc_1534): DNA-directed RNA polymerase, subunit D [K03047; EC 2.7.7.6]
rpoL (Mtc_1740): DNA-directed RNA polymerase, subunit L [K03056; EC 2.7.7.6]
rpoE-1 (Mtc_0059): DNA-directed RNA polymerase, subunit E' [K03049; EC 2.7.7.6]
rpoF (Mtc_2249): DNA-directed RNA polymerase, subunit F [K03051; EC 2.7.7.6]
rpoH (Mtc_2143): DNA-directed RNA polymerase, subunit H [K03053; EC 2.7.7.6]
rpoK (Mtc_2279): DNA-directed RNA polymerase, subunit K [K03055; EC 2.7.7.6]
rpoN (Mtc_2278): DNA-directed RNA polymerase, subunit N [K03058; EC 2.7.7.6]
rpoP (Mtc_0863): DNA-directed RNA polymerase, subunit P [K03059; EC 2.7.7.6]
